Chlorocyclohexane and chlorobenzene degradation - Corynebacterium callunae
KEGG pathway ccn00361
Organism: Corynebacterium callunae (Prokaryotes > Bacteria > Actinomycetota > Corynebacterium)
Genes are placed on KEGG's reference pathway by orthology. The organism may not use every step.
Class: Metabolism > Xenobiotics biodegradation and metabolism

## Reactions
- 2-Chloromaleylacetate => 2-Maleylacetate. 2-Chloromaleylacetate + NADH <=> 2-Maleylacetate + NAD+ + Cl- (R05355, EC 1.3.1.32). Catalysed by maleylacetate reductase: H924_05460.
- 2,5-Dichloro-4-oxohex-2-enedioate => 2-Chloro-3-oxoadipate. 2,5-Dichloro-4-oxohex-2-enedioate + 2 NADH + 2 H+ <=> 2-Chloro-3-oxoadipate + Hydrochloric acid + 2 NAD+ (R06848, EC 1.3.1.32). Catalysed by maleylacetate reductase: H924_05460.
- 4-Chlorocatechol => 3-Chloro-cis,cis-muconate. 4-Chlorocatechol + Oxygen <=> 3-Chloro-cis,cis-muconate (R04258, EC 1.13.11.1). Catalysed by catechol 1,2-dioxygenase: H924_10115.
- 3-Chloro-cis,cis-muconate => Protoanemonin. 3-Chloro-cis,cis-muconate <=> Protoanemonin + Hydrochloric acid + CO2 (R05390, EC 5.5.1.1). Catalysed by muconate cycloisomerase: H924_10110.
- 4-Chlorocatechol => 5-Chloro-2-hydroxymuconic semialdehyde. 4-Chlorocatechol + Oxygen <=> 5-Chloro-2-hydroxymuconic semialdehyde (R05406, EC 1.13.11.2). Catalysed by catechol 2,3-dioxygenase: H924_08775.
- Tetrachlorocatechol => Tetrachloro-cis,cis-muconate. Tetrachlorocatechol + Oxygen <=> Tetrachloro-cis,cis-muconate (R09134, EC 1.13.11.1). Catalysed by catechol 1,2-dioxygenase: H924_10115.
- 2,3,5-Trichloromaleylacetate => 2,4-Dichloro-3-oxoadipate. 2,3,5-Trichloromaleylacetate + 2 NADH + 2 H+ <=> 2,4-Dichloro-3-oxoadipate + 2 NAD+ + Hydrochloric acid (R09137, EC 1.3.1.32). Catalysed by maleylacetate reductase: H924_05460.
- 2,3,5-Trichloromaleylacetate => 2,4-Dichloro-3-oxoadipate. 2,3,5-Trichloromaleylacetate + 2 NADPH + 2 H+ <=> 2,4-Dichloro-3-oxoadipate + 2 NADP+ + Hydrochloric acid (R09138, EC 1.3.1.32). Catalysed by maleylacetate reductase: H924_05460.
